MapMan bin: Lipid metabolism > sphingolipid biosynthesis > delta-4 sphingolipid desaturase (DSD)
Species: Oropetium thomaeum
Database: MapMan bin assignment (PLAZA 5.0)
Identifier: 5.4.5
Parent bin: Lipid metabolism > sphingolipid biosynthesis

Genes assigned to this bin (1):
- Ot_Chr6_g12184
